67826.48 (emmamglass/ProbioticsAndWomensHealth): Tryptophan metabolism
Organism: Citrobacter sedlakii
11 reactions and 12 genes.
The model file names no subsystems; reactions are grouped by the subsystem or pathway that their identifiers have in BiGG, VMH, KEGG or MetaCyc, so a group may be only a fragment of its pathway.
The model names genes by KEGG entries, such as lagg:B0E33_10030. These are probably homologs, not this organism's own genes.

1. Indole Acetamide Hydrolase (rxn38702_c), EC 3.5.1.4
   Indole-3-acetamide + H2O → Indoleacetate + NH3  (cytosol)
   Genes: lagg:B0E33_10030 or vei:Veis_0353 or cad:Curi_c17470

2. Hydorogen-peroxide:hydrogen-peroxide oxidoreductase (rxn11962_c), EC 1.11.1.21, 1.11.1.6
   2 3-Hydroxyanthranilate + 4 O2 → 2 O2- + Cinnavalininate + 2 H2O2 + 2 H+  (cytosol)
   Genes: cro:ROD_13241 or cro:ROD_38001

3. Indolepyruvate Decarboxylase (rxn18925_c), EC 4.1.1.43, 4.1.1.74
   Indolepyruvate + H+ ⇌ Indoleacetaldehyde + CO2  (cytosol)
   Genes: cro:ROD_28081

4. 2-Aminomuconate Aminohydrolase (rxn02743_c), EC 3.5.99.5
   o-Aminomuconate + H2O → 4-Oxalocrotonate + NH3  (cytosol)
   Genes: ctm:Cabther_A0369 or sufl:FIL70_14010

5. L-Tryptophan Indole-Lyase (Deaminating; Pyruvate-Forming) (rxn00473_c), EC 4.1.99.1
   L-Tryptophan + H2O ⇌ indol + NH3 + Pyruvate  (cytosol)
   Genes: kgo:CEW81_05195

6. 2-Oxoadipate Dehydrogenase Complex (rxn33618_c), EC 1.2.4.2, 1.8.1.4, 2.3.1.61
   NAD + CoA + 2-Oxoadipate ⇌ NADH + CO2 + Glutaryl-CoA  (cytosol)
   Genes: cfar:CI104_07910

7. Tryptamine:Oxygen Oxidoreductase(Deaminating) (rxn31773_c), EC 1.4.3.22, 1.4.3.4, 1.4.3.6
   Tryptamine + H2O + O2 → NH3 + H2O2 + Indoleacetaldehyde  (cytosol)
   Genes: sen:SACE_4854

8. Serotonin Oxidase (rxn21114_c), EC 1.4.3.4
   Serotonin + H2O + O2 → 5-Hydroxyindoleacetaldehyde + NH3 + H2O2  (cytosol)
   Genes: sen:SACE_4854

9. 3-Hydroxykynurenamine:Oxygen Oxidoreductase(Deaminating)(Flavin-Containing) (rxn03358_c), EC 1.4.3.4
   3-Hydroxykynurenamine + O2 → Quinoline-4,8-diol + NH3 + H2O2  (cytosol)
   Genes: sen:SACE_4854

10. 5-Hydroxykynurenamine:Oxygen Oxidoreductase(Deaminating)(Flavin-Containing) (rxn03359_c), EC 1.4.3.4
   5-Hydroxykynurenamine + O2 → Quinoline-4,6-diol + NH3 + H2O2  (cytosol)
   Genes: sen:SACE_4854

11. 2-Aminophenol:Oxygen Oxidoreductase (Dimerizing) (rxn00054_c), EC 1.10.3.4
   4 o-Aminophenol + 3 O2 → 2 Isophenoxazine + 6 H2O  (cytosol)
   Genes: ag:AAA86668